AGORA2 Leuconostoc gelidum KCTC 3527: Lipopolysaccharide biosynthesis
Organism: Leuconostoc gelidum KCTC 3527
5 reactions and 7 genes.
Reactions are grouped by the subsystem they have in other AGORA2 strains.

reaction | equation | compartment | EC | gene rule | PMID
Glucosyltransferase IV, reversible | phosphate + Sucrose <-> D-Fructose + D-Glucose 1-phosphate | cytoplasm | 2.4.1.- | WP_010016911.1 or EUI_RS0106460 | -
D-glycero-D-manno-heptose 1,7-bisphosphate phosphatase | D-Glycero-D-manno-heptose 1,7-bisphosphate + H2O -> D-Glycero-D-manno-heptose 1-phosphate + phosphate | cytoplasm | 3.1.3.82, 3.1.3.83 | EUI_RS0108850 | -
3-deoxy-manno-octulosonate cytidylyltransferase | CTP + 3-Deoxy-D-manno-2-octulosonate -> CMP-3-deoxy-D-manno-octulosonate + Diphosphate | cytoplasm | 2.7.7.38 | WP_010017364.1 or EUI_RS0108135 | -
3-deoxy-D-manno-octulosonic-acid 8-phosphate synthease, reversible | D-Arabinose 5-phosphate + H2O + Phosphoenolpyruvate <-> 3-Deoxy-D-manno-octulosonate 8-phosphate + phosphate | cytoplasm | 2.5.1.55 | EUI_RS0105545 | -
dTDP-4-dehydrorhamnose reductase, reversible | dTDP-4-dehydro-6-deoxy-L-mannose(2-) + H+ + NADPH <-> dTDP-L-rhamnose + NADP+ | cytoplasm | 1.1.1.133 | EUI_RS0106215 or EUI_RS0106215 | -